A KEGG organism pathway
Organism: Agromyces aureus (Prokaryotes > Bacteria > Actinomycetota > Agromyces)
The steps and any description are KEGG's general ones. This genome's genes are matched to them by orthology.

Reaction sequence 1 (genes listed for only part of it):
(1) L-Leucine <=> 4-Methyl-2-oxopentanoate. L-Leucine + 2-Oxoglutarate <=> 4-Methyl-2-oxopentanoate + L-Glutamate (R01090, EC 2.6.1.42). Catalysed by branched-chain amino acid aminotransferase: ATC03_08120.
(2) 4-Methyl-2-oxopentanoate + Enzyme N6-(lipoyl)lysine => [Dihydrolipoyllysine-residue (2-methylpropanoyl)transferase] S-(3-methylbutanoyl)dihydrolipoyllysine. 4-Methyl-2-oxopentanoate + Thiamin diphosphate <=> 3-Methyl-1-hydroxybutyl-ThPP + CO2 (R07601, EC 1.2.4.4). Catalysed by 2-oxoisovalerate dehydrogenase E1 component subunit alpha: ATC03_12875, ATC03_19410; 2-oxoisovalerate dehydrogenase E1 component subunit beta: ATC03_12870, ATC03_19405. Then: 3-Methyl-1-hydroxybutyl-ThPP + Enzyme N6-(lipoyl)lysine <=> [Dihydrolipoyllysine-residue (2-methylpropanoyl)transferase] S-(3-methylbutanoyl)dihydrolipoyllysine + Thiamin diphosphate (R07602, EC 1.2.4.4). Catalysed by 2-oxoisovalerate dehydrogenase E1 component subunit alpha: ATC03_12875, ATC03_19410; 2-oxoisovalerate dehydrogenase E1 component subunit beta: ATC03_12870, ATC03_19405.
(3) [Dihydrolipoyllysine-residue (2-methylpropanoyl)transferase] S-(3-methylbutanoyl)dihydrolipoyllysine => 3-Methylbutanoyl-CoA + Enzyme N6-(dihydrolipoyl)lysine. 3-Methylbutanoyl-CoA + Enzyme N6-(dihydrolipoyl)lysine <=> CoA + [Dihydrolipoyllysine-residue (2-methylpropanoyl)transferase] S-(3-methylbutanoyl)dihydrolipoyllysine (R04097, EC 2.3.1.168). Catalysed by 2-oxoisovalerate dehydrogenase E2 component (dihydrolipoyl transacylase): ATC03_12865, ATC03_19400.
(4) Enzyme N6-(dihydrolipoyl)lysine => Enzyme N6-(lipoyl)lysine. Enzyme N6-(dihydrolipoyl)lysine + NAD+ <=> Enzyme N6-(lipoyl)lysine + NADH + H+ (R07618, EC 1.8.1.4). Catalysed by dihydrolipoyl dehydrogenase: ATC03_10395, ATC03_17945.
(5) From the product of step 3: 3-Methylbutanoyl-CoA => 3-Methylcrotonyl-CoA. 3-Methylbutanoyl-CoA + FAD <=> 3-Methylcrotonyl-CoA + FADH2 (R04095, EC 1.3.8.7). Catalysed by acyl-CoA dehydrogenase: ATC03_16355.
(6) 3-Methylcrotonyl-CoA => 3-Methylglutaconyl-CoA. ATP + 3-Methylcrotonyl-CoA + HCO3- <=> ADP + Orthophosphate + 3-Methylglutaconyl-CoA (R04138, EC 6.4.1.4). Catalysed by 3-methylcrotonyl-CoA carboxylase alpha subunit: ATC03_12800; 3-methylcrotonyl-CoA carboxylase beta subunit: ATC03_12845.
(7) 3-Methylglutaconyl-CoA <=> (S)-3-Hydroxy-3-methylglutaryl-CoA. Reaction R02085. No gene is listed for this step.
(8) (S)-3-Hydroxy-3-methylglutaryl-CoA => Acetoacetate. Reaction R01360. No gene is listed for this step.

Further reactions:
* Propanoyl-CoA => (S)-Methylmalonyl-CoA. ATP + Propanoyl-CoA + HCO3- <=> ADP + Orthophosphate + (S)-Methylmalonyl-CoA (R01859, EC 6.4.1.3). Catalysed by acetyl-CoA/propionyl-CoA/long-chain acyl-CoA carboxylase, biotin carboxylase, biotin carboxyl carrier protein: ATC03_14325; propionyl-CoA/long-chain acyl-CoA carboxylase carboxyl transferase subunit: ATC03_14290.
* L-Leucine <=> 4-Methyl-2-oxopentanoate. L-Leucine + H2O + NAD+ <=> 4-Methyl-2-oxopentanoate + Ammonia + NADH + H+ (R01088, EC 1.4.1.9). Catalysed by leucine dehydrogenase: ATC03_05835.
* 3-Methyl-2-oxobutanoic acid + Thiamin diphosphate => 2-Methyl-1-hydroxypropyl-ThPP. 3-Methyl-2-oxobutanoic acid + Thiamin diphosphate <=> 2-Methyl-1-hydroxypropyl-ThPP + CO2 (R07599, EC 1.2.4.4). Catalysed by 2-oxoisovalerate dehydrogenase E1 component subunit alpha: ATC03_12875, ATC03_19410; 2-oxoisovalerate dehydrogenase E1 component subunit beta: ATC03_12870, ATC03_19405.
* 2-Methyl-1-hydroxypropyl-ThPP + Enzyme N6-(lipoyl)lysine <=> [Dihydrolipoyllysine-residue (2-methylpropanoyl)transferase] S-(2-methylpropanoyl)dihydrolipoyllysine + Thiamin diphosphate (R07600, EC 1.2.4.4). Catalysed by 2-oxoisovalerate dehydrogenase E1 component subunit alpha: ATC03_12875, ATC03_19410; 2-oxoisovalerate dehydrogenase E1 component subunit beta: ATC03_12870, ATC03_19405.
* (S)-3-Methyl-2-oxopentanoic acid + Thiamin diphosphate => 2-Methyl-1-hydroxybutyl-ThPP. (S)-3-Methyl-2-oxopentanoic acid + Thiamin diphosphate <=> 2-Methyl-1-hydroxybutyl-ThPP + CO2 (R07603, EC 1.2.4.4). Catalysed by 2-oxoisovalerate dehydrogenase E1 component subunit alpha: ATC03_12875, ATC03_19410; 2-oxoisovalerate dehydrogenase E1 component subunit beta: ATC03_12870, ATC03_19405.
* Enzyme N6-(lipoyl)lysine + 2-Methyl-1-hydroxybutyl-ThPP => [Dihydrolipoyllysine-residue (2-methylpropanoyl)transferase] S-(2-methylbutanoyl)dihydrolipoyllysine + Thiamin diphosphate. 2-Methyl-1-hydroxybutyl-ThPP + Enzyme N6-(lipoyl)lysine <=> [Dihydrolipoyllysine-residue (2-methylpropanoyl)transferase] S-(2-methylbutanoyl)dihydrolipoyllysine + Thiamin diphosphate (R07604, EC 1.2.4.4). Catalysed by 2-oxoisovalerate dehydrogenase E1 component subunit alpha: ATC03_12875, ATC03_19410; 2-oxoisovalerate dehydrogenase E1 component subunit beta: ATC03_12870, ATC03_19405.
* [Dihydrolipoyllysine-residue (2-methylpropanoyl)transferase] S-(2-methylbutanoyl)dihydrolipoyllysine => (S)-2-Methylbutanoyl-CoA + Enzyme N6-(dihydrolipoyl)lysine. (S)-2-Methylbutanoyl-CoA + Enzyme N6-(dihydrolipoyl)lysine <=> CoA + [Dihydrolipoyllysine-residue (2-methylpropanoyl)transferase] S-(2-methylbutanoyl)dihydrolipoyllysine (R03174, EC 2.3.1.168). Catalysed by 2-oxoisovalerate dehydrogenase E2 component (dihydrolipoyl transacylase): ATC03_12865, ATC03_19400.
* (S)-2-Methylbutanoyl-CoA => 2-Methylbut-2-enoyl-CoA. (S)-2-Methylbutanoyl-CoA + Acceptor <=> 2-Methylbut-2-enoyl-CoA + Reduced acceptor (R03172, EC 1.3.8.5, 1.3.8.7). Catalysed by acyl-CoA dehydrogenase: ATC03_16355; short-chain 2-methylacyl-CoA dehydrogenase: ATC03_12795.
* 2-Methylacetoacetyl-CoA => Propanoyl-CoA + Acetyl-CoA. Propanoyl-CoA + Acetyl-CoA <=> CoA + 2-Methylacetoacetyl-CoA (R00927, EC 2.3.1.16). Catalysed by acetyl-CoA acyltransferase: ATC03_09250, ATC03_14580.
* Acetyl-CoA <=> Acetoacetyl-CoA. 2 Acetyl-CoA <=> CoA + Acetoacetyl-CoA (R00238, EC 2.3.1.16, 2.3.1.9). Catalysed by acetyl-CoA C-acetyltransferase: ATC03_08000, ATC03_10680, ATC03_13340, ATC03_16330; acetyl-CoA acyltransferase: ATC03_09250, ATC03_14580.
* [Dihydrolipoyllysine-residue (2-methylpropanoyl)transferase] S-(2-methylpropanoyl)dihydrolipoyllysine => 2-Methylpropanoyl-CoA + Enzyme N6-(dihydrolipoyl)lysine. 2-Methylpropanoyl-CoA + Enzyme N6-(dihydrolipoyl)lysine <=> CoA + [Dihydrolipoyllysine-residue (2-methylpropanoyl)transferase] S-(2-methylpropanoyl)dihydrolipoyllysine (R02662, EC 2.3.1.168). Catalysed by 2-oxoisovalerate dehydrogenase E2 component (dihydrolipoyl transacylase): ATC03_12865, ATC03_19400.
* 2-Methylpropanoyl-CoA => 2-Methylprop-2-enoyl-CoA. 2-Methylpropanoyl-CoA + Acceptor <=> 2-Methylprop-2-enoyl-CoA + Reduced acceptor (R02661, EC 1.3.8.5, 1.3.8.7). Catalysed by acyl-CoA dehydrogenase: ATC03_16355; short-chain 2-methylacyl-CoA dehydrogenase: ATC03_12795.
* (S)-3-Hydroxyisobutyrate <=> (S)-Methylmalonate semialdehyde. (S)-3-Hydroxyisobutyrate + NAD+ <=> (S)-Methylmalonate semialdehyde + NADH + H+ (R05066, EC 1.1.1.31). Catalysed by 3-hydroxyisobutyrate dehydrogenase: ATC03_18480.
* Acetoacetate <=> Acetoacetyl-CoA. Succinyl-CoA + Acetoacetate <=> Succinate + Acetoacetyl-CoA (R00410, EC 2.8.3.5). Catalysed by 3-oxoacid CoA-transferase subunit A: ATC03_10690, ATC03_13335; 3-oxoacid CoA-transferase subunit B: ATC03_03840, ATC03_10685, ATC03_13330.
* L-Valine <=> 3-Methyl-2-oxobutanoic acid. L-Valine + 2-Oxoglutarate <=> 3-Methyl-2-oxobutanoic acid + L-Glutamate (R01214, EC 2.6.1.42). Catalysed by branched-chain amino acid aminotransferase: ATC03_08120.
* L-Valine <=> 3-Methyl-2-oxobutanoic acid. L-Valine + H2O + NAD+ <=> 3-Methyl-2-oxobutanoic acid + Ammonia + NADH + H+ (R01434, EC 1.4.1.9). Catalysed by leucine dehydrogenase: ATC03_05835.
* 2-Methyl-3-oxopropanoate => Propanoyl-CoA. 2-Methyl-3-oxopropanoate + CoA + NAD+ <=> Propanoyl-CoA + CO2 + NADH + H+ (R00922, EC 1.2.1.27). Catalysed by malonate-semialdehyde dehydrogenase (acetylating) / methylmalonate-semialdehyde dehydrogenase: ATC03_02940, ATC03_18290.
* L-Isoleucine <=> (S)-3-Methyl-2-oxopentanoic acid. L-Isoleucine + 2-Oxoglutarate <=> (S)-3-Methyl-2-oxopentanoic acid + L-Glutamate (R02199, EC 2.6.1.42). Catalysed by branched-chain amino acid aminotransferase: ATC03_08120.
* L-3-Aminoisobutanoate <=> (S)-Methylmalonate semialdehyde. L-3-Aminoisobutanoate + 2-Oxoglutarate <=> (S)-Methylmalonate semialdehyde + L-Glutamate (R04188, EC 2.6.1.22). Catalysed by 4-aminobutyrate aminotransferase / (S)-3-amino-2-methylpropionate transaminase / 5-aminovalerate transaminase: ATC03_02635, ATC03_13395.

This pathway is Valine, leucine and isoleucine degradation - Agromyces aureus.
KEGG pathway agy00280
Class: Metabolism > Amino acid metabolism
